Organism: Sediminibacillus halophilus. Proteins placed by automatic annotation (unreviewed entries).

Sub-pathway: 1-deoxy-D-xylulose 5-phosphate from D-glyceraldehyde 3-phosphate and pyruvate
Step 1 of 1: 1-deoxy-D-xylulose-5-phosphate synthase (EC 2.2.1.7). Genes: dxs (SAMN05216244_0180, A0A1G9LM20)
  D-glyceraldehyde 3-phosphate + pyruvate + H(+) = 1-deoxy-D-xylulose 5-phosphate + CO2 [RHEA:12605]

Pathway: 1-deoxy-D-xylulose 5-phosphate biosynthesis (metabolic intermediate biosynthesis) in Sediminibacillus halophilus.
